Chromatin organisation > nucleosome remodeling > SWI/SNF chromatin remodeling complexes > core modules > ATPase component SYD/BRM/MINU
Zea mays, MapMan bin assignment (MapMan store resource 537)

Identifier: 12.4.1.1.1
Parent bin: Chromatin organisation > nucleosome remodeling > SWI/SNF chromatin remodeling complexes > core modules

Genes assigned to this bin (4):
LOC100273430 LOC100278915 LOC100383943 LOC103647820
